Escherichia coli 5CRE51

Carbohydrate-active enzymes of this genome, by CAZy family (locus or protein name [GenBank protein]).
Taxonomy ID: 562
Lineage: cellular organisms; Bacteria; Pseudomonadati; Pseudomonadota; Gammaproteobacteria; Enterobacterales; Enterobacteriaceae; Escherichia
Glycoside Hydrolases (GH) in 54 proteins; GlycosylTransferases (GT) in 41 proteins; Carbohydrate Esterases (CE) in 6 proteins; Carbohydrate-Binding Modules (CBM) in 9 proteins

GH1 (3): CA593_13345 [ARR36364.1]; CA593_12250 [ARR33820.1]; CA593_07385 [ARR32937.1]
GH2 (3): CA593_19915 [ARR35190.1]; CA593_01415 (LacZ) [ARR31892.1]; CA593_10905 [ARR33578.1]
GH3 (2): CA593_22950 [ARR35718.1]; CA593_16610 [ARR34602.1]
GH4 (2): CA593_05245 [ARR32563.1]; CA593_19275 [ARR35073.1]
GH8 (1): CA593_08505 (fragment) [ARR33140.1]
GH13 (4): CA593_08260 [ARR33097.1]; CA593_21275 [ARR35427.1]; CA593_18160 [ARR34872.1]; CA593_04565 [ARR32439.1]
GH19 (1): CA593_22360 [ARR35617.1]
GH23 (4): CA593_11925 [ARR33760.1]; CA593_21965 (EmtA) [ARR35547.1]; CA593_14025 [ARR34134.1]; CA593_03810 [ARR32313.1]
GH23+CBM50+CBM50 (1): CA593_02650 [ARR32101.1]
GH24 (3): CA593_22705 [ARR35674.1]; CA593_16940 [ARR34665.1]; CA593_02245 [ARR32028.1]
GH25 (1): CA593_16765 [ARR34631.1]
GH31 (2): CA593_06600 [ARR32800.1]; CA593_07790 [ARR33007.1]
GH32 (1): CA593_15025 [ARR34316.1]
GH37 (2): CA593_08580 (TreF) [ARR33153.1]; CA593_21945 (TreA) [ARR35543.1]
GH38 (1): CA593_25490 [ARR36158.1]
GH63 (1): CA593_10885 [ARR33574.1]
GH65 (1): CA593_21240 [ARR35421.1]
GH73 (1): CA593_23085 (FlgJ) [ARR35744.1]
GH77 (1): CA593_09120 [ARR33251.1]
GH102 (1): CA593_12790 [ARR33916.1]
GH103 (1): CA593_13420 [ARR34036.1]
GH104 (1): CA593_15245 [ARR34353.1]
GH186 (2): CA593_23245 (MdoG) [ARR36453.1]; CA593_20825 (MdoD) [ARR35349.1]
GHnc (9): CA593_12545 [ARR33873.1]; CA593_11835 [ARR33745.1]; CA593_26830 [ARR36621.1]; CA593_11555 [ARR33697.1]; CA593_26440 [ARR36538.1]; CA593_08265 [ARR33098.1]; CA593_17715 [ARR34800.1]; CA593_26355 [ARR36522.1]; CA593_23000 [ARR35728.1]
GT2 (7): CA593_17185 [ARR34711.1]; CA593_15910 [ARR34478.1]; CA593_01330 [ARR31877.1]; CA593_23380 [ARR35797.1]; CA593_23240 [ARR35775.1]; CA593_08000 [ARR33047.1]; CA593_08495 (BcsA) [ARR33138.1]
GT4 (8): CA593_00290 [ARR31683.1]; CA593_07940 [ARR33035.1]; CA593_00310 [ARR31686.1]; CA593_07965 [ARR33040.1]; CA593_04290 [ARR32393.1]; CA593_17180 [ARR34710.1]; CA593_07925 [ARR33032.1]; CA593_00295 [ARR36262.1]
GT5 (1): CA593_09060 [ARR33240.1]
GT8 (3): CA593_07950 [ARR33037.1]; CA593_07935 [ARR33034.1]; CA593_07945 [ARR33036.1]
GT9 (3): CA593_07920 [ARR33031.1]; CA593_07975 [ARR33042.1]; CA593_07980 [ARR33043.1]
GT19 (1): CA593_02800 [ARR32124.1]
GT20 (1): CA593_18395 [ARR34910.1]
GT26 (1): CA593_07020 [ARR32873.1]
GT28 (1): CA593_03290 [ARR32217.1]
GT30 (1): CA593_07915 [ARR33030.1]
GT35 (2): CA593_09115 [ARR33250.1]; CA593_09065 [ARR33241.1]
GT51 (4): CA593_02975 [ARR32158.1]; CA593_14225 [ARR34172.1]; CA593_09240 [ARR33272.1]; CA593_10260 [ARR33459.1]
GT56 (1): CA593_07030 [ARR32875.1]
GT73 (1): CA593_07960 [ARR33039.1]
GT83 (1): CA593_15895 [ARR34475.1]
GT119 (2): CA593_25985 [ARR36242.1]; CA593_03295 [ARR32218.1]
GT120 (1): CA593_07025 [ARR32874.1]
GT121 (1): CA593_07970 [ARR33041.1]
GTnc+GTnc (1): CA593_00280 [ARR31682.1]
CE4+GH153 (1): CA593_23375 (PgaB) [ARR35796.1]
CE8 (1): CA593_25265 [ARR36122.1]
CE9 (2): CA593_10610 [ARR33524.1]; CA593_25785 [ARR36210.1]
CE11 (1): CA593_03260 [ARR32211.1]
CEnc (1): CA593_04180 [ARR32377.1]
CBM5+CBM5+CBM5+CBM5+CBM5+GH18 (1): CA593_09550 [ARR33332.1]
CBM34+GH13 (1): CA593_01125 [ARR31839.1]
CBM48+GH13 (2): CA593_09045 [ARR33237.1]; CA593_09050 [ARR33238.1]
CBM50 (4): CA593_12440 [ARR33856.1]; CA593_18595 [ARR34947.1]; CA593_13175 (NlpD) [ARR33992.1]; CA593_13610 [ARR34065.1]